A KEGG organism pathway
Organism: Tannerella serpentiformis (Prokaryotes > Bacteria > Bacteroidota > Tannerella)
The steps and any description are KEGG's general ones. This genome's genes are matched to them by orthology.
Only part of this genome's gene assignments is listed here.

Reaction sequence 1 (genes listed for only part of it)
1. GTP => Formamidopyrimidine nucleoside triphosphate. GTP + H2O <=> Formamidopyrimidine nucleoside triphosphate (R00428, EC 3.5.4.16). Catalysed by GTP cyclohydrolase IA: folE (BCB71_00435).
2. Formamidopyrimidine nucleoside triphosphate => 2,5-Diaminopyrimidine nucleoside triphosphate. Formamidopyrimidine nucleoside triphosphate + H2O <=> 2,5-Diaminopyrimidine nucleoside triphosphate + Formate (R05046, EC 3.5.4.16). Catalysed by GTP cyclohydrolase IA: folE.
3. 2,5-Diaminopyrimidine nucleoside triphosphate <=> 2,5-Diamino-6-(5'-triphosphoryl-3',4'-trihydroxy-2'-oxopentyl)-amino-4-oxopyrimidine (R05048, EC 3.5.4.16). Catalysed by GTP cyclohydrolase IA: folE.
4. 2,5-Diamino-6-(5'-triphosphoryl-3',4'-trihydroxy-2'-oxopentyl)-amino-4-oxopyrimidine => 7,8-Dihydroneopterin 3'-triphosphate. 7,8-Dihydroneopterin 3'-triphosphate + H2O <=> 2,5-Diamino-6-(5'-triphosphoryl-3',4'-trihydroxy-2'-oxopentyl)-amino-4-oxopyrimidine (R04639, EC 3.5.4.16). Catalysed by GTP cyclohydrolase IA: folE.
5. 7,8-Dihydroneopterin 3'-triphosphate => Dihydroneopterin phosphate. Reaction R04638.
6. Dihydroneopterin phosphate => 7,8-Dihydroneopterin. Reaction R04621.
* Alternative to steps 5-6: 7,8-Dihydroneopterin 3'-triphosphate => 7,8-Dihydroneopterin. 7,8-Dihydroneopterin 3'-triphosphate + 3 H2O <=> 7,8-Dihydroneopterin + 3 Orthophosphate (R04620, EC 3.1.3.1). Catalysed by alkaline phosphatase: BCB71_10890.
7. 7,8-Dihydroneopterin => 6-(Hydroxymethyl)-7,8-dihydropterin. 7,8-Dihydroneopterin <=> Glycolaldehyde + 6-(Hydroxymethyl)-7,8-dihydropterin (R03504, EC 4.1.2.25). Catalysed by 7,8-dihydroneopterin aldolase/epimerase/oxygenase: folB (BCB71_04750).
8. 6-(Hydroxymethyl)-7,8-dihydropterin => 6-Hydroxymethyl-7,8-dihydropterin diphosphate. ATP + 6-(Hydroxymethyl)-7,8-dihydropterin <=> AMP + 6-Hydroxymethyl-7,8-dihydropterin diphosphate (R03503, EC 2.7.6.3). Catalysed by 2-amino-4-hydroxy-6-hydroxymethyldihydropteridine diphosphokinase: folK (BCB71_09005).
9. From the product of step 7: 6-(Hydroxymethyl)-7,8-dihydropterin => Dihydropteroate. 6-(Hydroxymethyl)-7,8-dihydropterin + 4-Aminobenzoate <=> Dihydropteroate + H2O (R03066, EC 2.5.1.15). Catalysed by dihydropteroate synthase: folP (BCB71_05570).
10. From the product of step 8: 6-Hydroxymethyl-7,8-dihydropterin diphosphate => Dihydropteroate. 6-Hydroxymethyl-7,8-dihydropterin diphosphate + 4-Aminobenzoate <=> Diphosphate + Dihydropteroate (R03067, EC 2.5.1.15). Catalysed by dihydropteroate synthase: folP.
11. Dihydropteroate => Dihydrofolate. Reaction R02237.
12. Dihydrofolate <=> Tetrahydrofolate. Reaction R00936 or R00939.

Further reactions
* GTP => 2,5-Diamino-6-(5-phospho-D-ribosylamino)pyrimidin-4(3H)-one. GTP + 4 H2O <=> Formate + 2,5-Diamino-6-(5-phospho-D-ribosylamino)pyrimidin-4(3H)-one + 2 Orthophosphate (R00425, EC 3.5.4.25). Catalysed by 3,4-dihydroxy 2-butanone 4-phosphate synthase / GTP cyclohydrolase II: BCB71_09275.
* 7-Carboxy-7-carbaguanine => 7-Cyano-7-carbaguanine. 2 ATP + Ammonia + 7-Carboxy-7-carbaguanine <=> 2 AMP + 2 Diphosphate + 7-Cyano-7-carbaguanine (R09978, EC 6.3.4.20). Catalysed by 7-cyano-7-deazaguanine synthase: queC (BCB71_12255).
* 7,8-Dihydroneopterin => 7,8-Dihydroxanthopterin. 7,8-Dihydroneopterin + Oxygen <=> 7,8-Dihydroxanthopterin + Formate + Glycolaldehyde (R11037, EC 1.13.11.81). Catalysed by 7,8-dihydroneopterin aldolase/epimerase/oxygenase: folB.
* 7,8-Dihydroneopterin <=> 7,8-Dihydromonapterin (R11073, EC 5.1.99.8). Catalysed by 7,8-dihydroneopterin aldolase/epimerase/oxygenase: folB.
* Chorismate => 4-Amino-4-deoxychorismate. Chorismate + L-Glutamine <=> 4-Amino-4-deoxychorismate + L-Glutamate (R01716, EC 2.6.1.85). Catalysed by para-aminobenzoate synthetase component I: BCB71_11025.

This pathway is Folate biosynthesis - Tannerella serpentiformis.
KEGG pathway toh00790
Class: Metabolism > Metabolism of cofactors and vitamins
